CDP-diacylglycerol biosynthesis in Helobdella robusta

Class: Phospholipid metabolism. Proteins placed by automatic annotation (unreviewed entries).

Sub-pathway: CDP-diacylglycerol from sn-glycerol 3-phosphate
Step 3 of 3: phosphatidate cytidylyltransferase (EC 2.7.7.41). Genes: 20204538 (T1F6T9), 20209636 (T1FLD7)
  a 1,2-diacyl-sn-glycero-3-phosphate + CTP + H(+) = a CDP-1,2-diacyl-sn-glycerol + diphosphate [RHEA:16229]
